Organism: Yoonia vestfoldensis SMR4r, genome GCF_002158905.1 (Alphaproteobacteria); 11 of 12 orthologous groups of one pathway present.

- ArgA, N-acetylglutamate synthase (COG1246; EC 2.3.1.1): LOKVESSMR4R_RS01585 (WP_087206006.1, 149 aa)
- ArgJ, Glutamate N-acetyltransferase (ornithine transacetylase) (COG1364; EC 2.3.1.1;EC 2.3.1.35): LOKVESSMR4R_RS17535 (WP_087211392.1, 404 aa)
- ArgB, N-acetylglutamate kinase (COG0548; EC 2.7.2.8): LOKVESSMR4R_RS15130 (WP_087210137.1, 291 aa)
- ArgC, N-acetyl-gamma-glutamylphosphate reductase (COG0002; EC 1.2.1.38): LOKVESSMR4R_RS06100 (WP_087206758.1, 342 aa)
- ArgD, Acetylornithine aminotransferase (COG4992; EC 2.6.1.11;EC 2.6.1.17): LOKVESSMR4R_RS02375 (WP_087206139.1, 393 aa)
- ArgE, Acetylornithine deacetylase (COG0624; EC 3.5.1.16): LOKVESSMR4R_RS01415 (WP_087205978.1, 380 aa), LOKVESSMR4R_RS01930 (WP_087206061.1, 416 aa), LOKVESSMR4R_RS05865 (WP_087206715.1, 459 aa), LOKVESSMR4R_RS16590 (WP_087213458.1, 416 aa), LOKVESSMR4R_RS18210 (WP_087211736.1, 427 aa)
- CarA, Carbamoylphosphate synthase small subunit (COG0505; EC 6.3.5.5): LOKVESSMR4R_RS05165 (WP_087206605.1, 382 aa)
- CarB, Carbamoylphosphate synthase large subunit (COG0458; EC 6.3.5.5): LOKVESSMR4R_RS02280 (WP_087206123.1, 1110 aa)
- ArgF, Ornithine carbamoyltransferase (COG0078; EC 2.1.3.3): LOKVESSMR4R_RS02380 (WP_087206140.1, 301 aa)
- ArgG, Argininosuccinate synthase (COG0137; EC 6.3.4.5): LOKVESSMR4R_RS17685 (WP_087211468.1, 405 aa)
- ArgH, Argininosuccinate lyase (COG0165; EC 4.3.2.1): LOKVESSMR4R_RS14160 (WP_087209615.1, 462 aa)
Not found in this genome: ArgD (COG0160)

Pathway or system: Arginine biosynthesis.
